Fatty acid elongation - Aptenodytes forsteri (emperor penguin)
KEGG pathway afor00062
Organism: Aptenodytes forsteri (emperor penguin) (Eukaryotes > Animals > Birds > other Neoaves)
Genes are placed on KEGG's reference pathway by orthology. The organism may not use every step.
Class: Metabolism > Lipid metabolism

Fatty acid elongation in mitochondria (module M00085, complete in this genome)
1) Acyl-CoA + Acetyl-CoA => 3-Oxoacyl-CoA. Acyl-CoA + Acetyl-CoA <=> CoA + 3-Oxoacyl-CoA (R00391, EC 2.3.1.16). Catalysed by acetyl-CoA acyltransferase 2: ACAA2 (103894446); acetyl-CoA acyltransferase: HADHB (103895520).
2) 3-Oxoacyl-CoA <=> (3S)-3-Hydroxyacyl-CoA. (3S)-3-Hydroxyacyl-CoA + NAD+ <=> 3-Oxoacyl-CoA + NADH + H+ (R01778, EC 1.1.1.211, 1.1.1.35). Catalysed by 3-hydroxyacyl-CoA dehydrogenase: HADH (103894287); enoyl-CoA hydratase / long-chain 3-hydroxyacyl-CoA dehydrogenase: HADHA (103895536).
3) (3S)-3-Hydroxyacyl-CoA <=> trans-2,3-Dehydroacyl-CoA. (3S)-3-Hydroxyacyl-CoA <=> trans-2,3-Dehydroacyl-CoA + H2O (R02685, EC 4.2.1.17). Catalysed by enoyl-CoA hydratase: ECHS1 (103895501); enoyl-CoA hydratase / long-chain 3-hydroxyacyl-CoA dehydrogenase: HADHA.
4) trans-2,3-Dehydroacyl-CoA => Acyl-CoA. Acyl-CoA + NADP+ <=> trans-2,3-Dehydroacyl-CoA + NADPH + H+ (R07162, EC 1.3.1.38). Catalysed by mitochondrial enoyl-[acyl-carrier protein] reductase / trans-2-enoyl-CoA reductase: MECR (103906404).
5) From the substrate of step 1: Butanoyl-CoA + Acetyl-CoA => 3-Oxohexanoyl-CoA. Acetyl-CoA + Butanoyl-CoA <=> CoA + 3-Oxohexanoyl-CoA (R01177, EC 2.3.1.16). Catalysed by acetyl-CoA acyltransferase 2: ACAA2; acetyl-CoA acyltransferase: HADHB.
6) 3-Oxohexanoyl-CoA <=> (S)-Hydroxyhexanoyl-CoA. (S)-Hydroxyhexanoyl-CoA + NAD+ <=> 3-Oxohexanoyl-CoA + NADH + H+ (R04748, EC 1.1.1.211, 1.1.1.35). Catalysed by 3-hydroxyacyl-CoA dehydrogenase: HADH; enoyl-CoA hydratase / long-chain 3-hydroxyacyl-CoA dehydrogenase: HADHA.
7) (S)-Hydroxyhexanoyl-CoA <=> trans-Hex-2-enoyl-CoA. (S)-Hydroxyhexanoyl-CoA <=> trans-Hex-2-enoyl-CoA + H2O (R04749, EC 4.2.1.17). Catalysed by enoyl-CoA hydratase: ECHS1; enoyl-CoA hydratase / long-chain 3-hydroxyacyl-CoA dehydrogenase: HADHA.
8) trans-Hex-2-enoyl-CoA => Hexanoyl-CoA. trans-Hex-2-enoyl-CoA + NADPH + H+ <=> Hexanoyl-CoA + NADP+ (R06985, EC 1.3.1.38). Catalysed by mitochondrial enoyl-[acyl-carrier protein] reductase / trans-2-enoyl-CoA reductase: MECR.
9) Hexanoyl-CoA + Acetyl-CoA => 3-Oxooctanoyl-CoA. Hexanoyl-CoA + Acetyl-CoA <=> CoA + 3-Oxooctanoyl-CoA (R04747, EC 2.3.1.16). Catalysed by acetyl-CoA acyltransferase 2: ACAA2; acetyl-CoA acyltransferase: HADHB.
10) 3-Oxooctanoyl-CoA <=> (S)-3-Hydroxyoctanoyl-CoA. (S)-3-Hydroxyoctanoyl-CoA + NAD+ <=> 3-Oxooctanoyl-CoA + NADH + H+ (R04745, EC 1.1.1.211, 1.1.1.35). Catalysed by 3-hydroxyacyl-CoA dehydrogenase: HADH; enoyl-CoA hydratase / long-chain 3-hydroxyacyl-CoA dehydrogenase: HADHA.
11) (S)-3-Hydroxyoctanoyl-CoA <=> trans-Oct-2-enoyl-CoA. (S)-3-Hydroxyoctanoyl-CoA <=> trans-Oct-2-enoyl-CoA + H2O (R04746, EC 4.2.1.17). Catalysed by enoyl-CoA hydratase: ECHS1; enoyl-CoA hydratase / long-chain 3-hydroxyacyl-CoA dehydrogenase: HADHA.
12) trans-Oct-2-enoyl-CoA => Octanoyl-CoA. Octanoyl-CoA + NADP+ <=> trans-Oct-2-enoyl-CoA + NADPH + H+ (R03776, EC 1.3.1.38). Catalysed by mitochondrial enoyl-[acyl-carrier protein] reductase / trans-2-enoyl-CoA reductase: MECR.
13) Octanoyl-CoA + Acetyl-CoA => 3-Oxodecanoyl-CoA. Octanoyl-CoA + Acetyl-CoA <=> CoA + 3-Oxodecanoyl-CoA (R03778, EC 2.3.1.16). Catalysed by acetyl-CoA acyltransferase 2: ACAA2; acetyl-CoA acyltransferase: HADHB.
14) 3-Oxodecanoyl-CoA <=> (S)-Hydroxydecanoyl-CoA. (S)-Hydroxydecanoyl-CoA + NAD+ <=> 3-Oxodecanoyl-CoA + NADH + H+ (R04743, EC 1.1.1.211, 1.1.1.35). Catalysed by 3-hydroxyacyl-CoA dehydrogenase: HADH; enoyl-CoA hydratase / long-chain 3-hydroxyacyl-CoA dehydrogenase: HADHA.
15) (S)-Hydroxydecanoyl-CoA <=> trans-Dec-2-enoyl-CoA. (S)-Hydroxydecanoyl-CoA <=> trans-Dec-2-enoyl-CoA + H2O (R04744, EC 4.2.1.17). Catalysed by enoyl-CoA hydratase: ECHS1; enoyl-CoA hydratase / long-chain 3-hydroxyacyl-CoA dehydrogenase: HADHA.
16) trans-Dec-2-enoyl-CoA => Decanoyl-CoA. Decanoyl-CoA + NADP+ <=> trans-Dec-2-enoyl-CoA + NADPH + H+ (R04753, EC 1.3.1.38). Catalysed by mitochondrial enoyl-[acyl-carrier protein] reductase / trans-2-enoyl-CoA reductase: MECR.
17) Decanoyl-CoA + Acetyl-CoA => 3-Oxododecanoyl-CoA. Decanoyl-CoA + Acetyl-CoA <=> CoA + 3-Oxododecanoyl-CoA (R04742, EC 2.3.1.16). Catalysed by acetyl-CoA acyltransferase 2: ACAA2; acetyl-CoA acyltransferase: HADHB.
18) 3-Oxododecanoyl-CoA <=> (S)-3-Hydroxydodecanoyl-CoA. (S)-3-Hydroxydodecanoyl-CoA + NAD+ <=> 3-Oxododecanoyl-CoA + NADH + H+ (R04741, EC 1.1.1.211, 1.1.1.35). Catalysed by 3-hydroxyacyl-CoA dehydrogenase: HADH; enoyl-CoA hydratase / long-chain 3-hydroxyacyl-CoA dehydrogenase: HADHA.
19) (S)-3-Hydroxydodecanoyl-CoA <=> 2-trans-Dodecenoyl-CoA. (S)-3-Hydroxydodecanoyl-CoA <=> 2-trans-Dodecenoyl-CoA + H2O (R04170, EC 4.2.1.17). Catalysed by enoyl-CoA hydratase: ECHS1; enoyl-CoA hydratase / long-chain 3-hydroxyacyl-CoA dehydrogenase: HADHA.
20) 2-trans-Dodecenoyl-CoA => Lauroyl-CoA. Lauroyl-CoA + NADP+ <=> 2-trans-Dodecenoyl-CoA + NADPH + H+ (R03856, EC 1.3.1.38). Catalysed by mitochondrial enoyl-[acyl-carrier protein] reductase / trans-2-enoyl-CoA reductase: MECR.
21) Lauroyl-CoA + Acetyl-CoA => 3-Oxotetradecanoyl-CoA. Lauroyl-CoA + Acetyl-CoA <=> CoA + 3-Oxotetradecanoyl-CoA (R03858, EC 2.3.1.16). Catalysed by acetyl-CoA acyltransferase 2: ACAA2; acetyl-CoA acyltransferase: HADHB.
22) 3-Oxotetradecanoyl-CoA <=> (S)-3-Hydroxytetradecanoyl-CoA. (S)-3-Hydroxytetradecanoyl-CoA + NAD+ <=> 3-Oxotetradecanoyl-CoA + NADH (R04739, EC 1.1.1.211, 1.1.1.35). Catalysed by 3-hydroxyacyl-CoA dehydrogenase: HADH; enoyl-CoA hydratase / long-chain 3-hydroxyacyl-CoA dehydrogenase: HADHA.
23) (S)-3-Hydroxytetradecanoyl-CoA <=> trans-Tetradec-2-enoyl-CoA. (S)-3-Hydroxytetradecanoyl-CoA <=> trans-Tetradec-2-enoyl-CoA + H2O (R04740, EC 4.2.1.17). Catalysed by enoyl-CoA hydratase: ECHS1; enoyl-CoA hydratase / long-chain 3-hydroxyacyl-CoA dehydrogenase: HADHA.
24) trans-Tetradec-2-enoyl-CoA => Tetradecanoyl-CoA. Tetradecanoyl-CoA + NADP+ <=> trans-Tetradec-2-enoyl-CoA + NADPH + H+ (R03989, EC 1.3.1.38). Catalysed by mitochondrial enoyl-[acyl-carrier protein] reductase / trans-2-enoyl-CoA reductase: MECR.
25) Tetradecanoyl-CoA + Acetyl-CoA => 3-Oxopalmitoyl-CoA. Tetradecanoyl-CoA + Acetyl-CoA <=> CoA + 3-Oxopalmitoyl-CoA (R03991, EC 2.3.1.16). Catalysed by acetyl-CoA acyltransferase 2: ACAA2; acetyl-CoA acyltransferase: HADHB.
26) 3-Oxopalmitoyl-CoA <=> (S)-3-Hydroxyhexadecanoyl-CoA. (S)-3-Hydroxyhexadecanoyl-CoA + NAD+ <=> 3-Oxopalmitoyl-CoA + NADH + H+ (R04737, EC 1.1.1.211, 1.1.1.35). Catalysed by 3-hydroxyacyl-CoA dehydrogenase: HADH; enoyl-CoA hydratase / long-chain 3-hydroxyacyl-CoA dehydrogenase: HADHA.
27) (S)-3-Hydroxyhexadecanoyl-CoA <=> trans-Hexadec-2-enoyl-CoA. (S)-3-Hydroxyhexadecanoyl-CoA <=> trans-Hexadec-2-enoyl-CoA + H2O (R04738, EC 4.2.1.17). Catalysed by enoyl-CoA hydratase: ECHS1; enoyl-CoA hydratase / long-chain 3-hydroxyacyl-CoA dehydrogenase: HADHA.
28) trans-Hexadec-2-enoyl-CoA => Palmitoyl-CoA. Palmitoyl-CoA + NADP+ <=> trans-Hexadec-2-enoyl-CoA + NADPH + H+ (R01278, EC 1.3.1.38). Catalysed by mitochondrial enoyl-[acyl-carrier protein] reductase / trans-2-enoyl-CoA reductase: MECR.

Further reactions
* Palmitoyl-CoA => Hexadecanoic acid. Palmitoyl-CoA + H2O <=> CoA + Hexadecanoic acid (R01274, EC 3.1.2.2, 3.1.2.22). Catalysed by acyl-coenzyme A thioesterase 1/2/4: 103897511, 103897571, 103897573, 103897574; palmitoyl-protein thioesterase: PPT1 (103896445); acyl-coenzyme A thioesterase 7: ACOT7 (103894689).
* Malonyl-CoA + Very-long-chain acyl-CoA => Very-long-chain 3-oxoacyl-CoA. Very-long-chain acyl-CoA + Malonyl-CoA <=> Very-long-chain 3-oxoacyl-CoA + CO2 + CoA (R10825, EC 2.3.1.199). Catalysed by elongation of very long chain fatty acids protein 6: ELOVL6 (103894291), ELOVL3 (103897814); elongation of very long chain fatty acids protein 2: ELOVL2 (103894334); elongation of very long chain fatty acids protein 5: ELOVL5 (103906614); elongation of very long chain fatty acids protein 1: ELOVL1 (103905568); elongation of very long chain fatty acids protein 4: ELOVL4 (103901789), 103906572; elongation of very long chain fatty acids protein 7: ELOVL7 (103893391).
* Very-long-chain 3-oxoacyl-CoA => Very-long-chain (3R)-3-hydroxyacyl-CoA. Very-long-chain (3R)-3-hydroxyacyl-CoA + NADP+ <=> Very-long-chain 3-oxoacyl-CoA + NADPH + H+ (R10826, EC 1.1.1.330). Catalysed by 17beta-estradiol 17-dehydrogenase / very-long-chain 3-oxoacyl-CoA reductase: HSD17B12 (103897532).
* Very-long-chain (3R)-3-hydroxyacyl-CoA => Very-long-chain trans-2,3-dehydroacyl-CoA. Very-long-chain (3R)-3-hydroxyacyl-CoA <=> Very-long-chain trans-2,3-dehydroacyl-CoA + H2O (R10827, EC 4.2.1.134). Catalysed by very-long-chain (3R)-3-hydroxyacyl-CoA dehydratase: HACD4 (103894833), HACD2 (103895468), HACD1 (103895953), HACD3 (103899922).
* Very-long-chain trans-2,3-dehydroacyl-CoA => Long-chain acyl-CoA. Very-long-chain acyl-CoA + NADP+ <=> Very-long-chain trans-2,3-dehydroacyl-CoA + NADPH + H+ (R10828, EC 1.3.1.93). Catalysed by very-long-chain enoyl-CoA reductase: TECR (103908158).
* Long-chain acyl-CoA => Long-chain fatty acid. Long-chain acyl-CoA + H2O <=> Long-chain fatty acid + CoA (R09450, EC 3.1.2.2). Catalysed by acyl-coenzyme A thioesterase 1/2/4: 103897511, 103897571, 103897573, 103897574; acyl-coenzyme A thioesterase 7: ACOT7.

Compounds on the reference map, across all species
Acetyl-CoA; Acyl-CoA; Malonyl-CoA; Butanoyl-CoA; Palmitoyl-CoA; Fatty acid; Hexadecanoic acid; 3-Oxoacyl-CoA; 2,3-Dehydroacyl-CoA; Long-chain fatty acid; (3S)-3-Hydroxyacyl-CoA; trans-2,3-Dehydroacyl-CoA; Lauroyl-CoA; Octanoyl-CoA; Tetradecanoyl-CoA; Long-chain acyl-CoA; 2-trans-Dodecenoyl-CoA; (S)-3-Hydroxyhexadecanoyl-CoA; 3-Oxopalmitoyl-CoA; (S)-3-Hydroxytetradecanoyl-CoA; 3-Oxotetradecanoyl-CoA; (S)-3-Hydroxydodecanoyl-CoA; 3-Oxododecanoyl-CoA; (S)-Hydroxydecanoyl-CoA; 3-Oxodecanoyl-CoA; (S)-3-Hydroxyoctanoyl-CoA; 3-Oxooctanoyl-CoA; (S)-Hydroxyhexanoyl-CoA; 3-Oxohexanoyl-CoA; Hexanoyl-CoA; trans-Hex-2-enoyl-CoA; trans-Hexadec-2-enoyl-CoA; trans-Tetradec-2-enoyl-CoA; Decanoyl-CoA; trans-Dec-2-enoyl-CoA; trans-Oct-2-enoyl-CoA; Very-long-chain acyl-CoA; Very-long-chain 3-oxoacyl-CoA; Very-long-chain (3R)-3-hydroxyacyl-CoA; Very-long-chain trans-2,3-dehydroacyl-CoA

Modules complete in this genome
* Fatty acid elongation in endoplasmic reticulum (M00415)
* Fatty acid elongation in mitochondria (M00085)

Related pathways
* Fatty acid degradation
